EMBL GEMs Rhodococcus pyridinivorans SB3094: Exchange and demand reactions
Organism: Rhodococcus pyridinivorans SB3094
143 reactions.

Boundary reactions, extracellular space, both ways: D-Glucose; H2O; H+; 2-Phosphoglycolate; L-Leucine; 3 Hydroxyphenylacetic acid; 3-Oxoadipate; L-alanine-D-glutamate-meso-2,6-diaminoheptanedioate; 4-Hydroxybenzoate; L-Alanine; Chloride; L-Arabinose; L Arabinitol; 4-Aminobutanoate; Acetaldehyde; Choline; Phosphate; Acetyl-cystine-bimane; Ammonium; Acetamide; 2-Oxoglutarate; L-Malate; D-Alanine; Glycine; L-Threonine; L-Arginine; Allantoin; Maltose; N-Acetyl-D-glucosamine(anhydrous)N-Acetylmuramic acid; D Arabinose; Fe3+; L-Lysine; Ornithine; Arsenite; Arsenate; Potassium; L-Proline; Beta-Alanine; Bimane; R R 2 3 Butanediol; Butanesulfonate; Benzoate; Calcium; Cellulose (n=6 repeating units); Choline sulfate; Citrate; Magnesium; Mn2+; Co2+; Zinc; Succinate; CO2; Carbon monoxide; L-Carnitine; Cu2+; O2; L-Glutamate; Diacetyl; Decanoate (n-C10:0); 2-Dehydro-3-deoxy-D-gluconate; Dihydroxyacetone; D-Lactate; Deoxyribose; D-Serine; D-Galacturonate; Octadecenoate (n-C18:1); Ethanolamine; Ethanesulfonate; Fe2+; Enterochelin; Formamide; Folate; D-Fructose; Fumarate; D-Galactose; Galactitol; D-Gluconate; D-Glucuronate; Beta-1,3/1,4-glucan (Barley, n=6, Glc beta1->3,4 Glc); Beta-1,3/1,4-glucan (Barley, n=4, Glc beta1->3,4 Glc); Glycerol 3-phosphate; Glycine betaine; Glycolate; Guanine; Hydrogen sulfide; 3-hydroxycinnamic acid; Protoheme; Hexanesulfonate; L-Histidine; 4-Hydroxyphenylacetate; 3-(3-hydroxy-phenyl)propionate; Hypoxanthine; Taurine; Isocitrate; L-Isoleucine; Myo-Inositol; Isethionic acid; Lactose; L-Lactate; Laminaribiose; Maltoheptaose; Maltotetraose; Mannotetraose; L-Methionine; Molybdate; Undecaprenyl-diphospho-N-acetylmuramoyl-(N-acetylglucosamine)-L-ala-D-glu-meso-2,6-diaminopimeloyl-D-ala-D-ala; Methanesulfonate; M-Xylene; Nitrite; UMP; Nitrate; Nitric oxide; Uridine; Undecaprenyl diphosphate galactose-rhamnose-mannose-abequose-acetyl; Octanoate (n-C8:0); Phthiocerol dimycocerosate A (Mtb); (R)-Pantothenate; Propionate (n-C3:0); Putrescine; P-methyltoluene; Sulfate; L-Valine; Spermidine; Urea; D-Ribose; Salmochelin-S4; D-Sorbitol; Shikimate; Sulfur; Sulfoacetate; D-tartrate; Trehalose; Thiosulfate; Uracil; Vanillin; Vanillate; Xanthine; Xylotriose; D-Xylose; Xylobiose.
Boundary reactions, cytosol, leaves the system: 4-Hydroxy-benzyl alcohol; Molybdopterin cytosine dinucleotide; Siroheme.